Guanine degradation in Leisingera methylohalidivorans DSM 14336

Class: Purine metabolism. Proteins placed by automatic annotation (unreviewed entries).

Sub-pathway: xanthine from guanine
Step 1 of 1: guanine deaminase (EC 3.5.4.3). Genes: METH_05975 (V9VSP6), METH_23200 (V9W3M8)
  guanine + H2O + H(+) = xanthine + NH4(+) [RHEA:14665]
